A KEGG organism pathway
Organism: Robertmurraya phoenicis (Prokaryotes > Bacteria > Bacilli > Robertmurraya)
Derived from the reference map by orthology, which does not show that the pathway is active here.
Only part of this genome's gene assignments is listed here.

Reactions
- 3-Oxo-OPC8-CoA => OPC6-CoA. OPC6-CoA + Acetyl-CoA <=> CoA + 3-Oxo-OPC8-CoA (R07891, EC 2.3.1.16). Catalysed by acetyl-CoA acyltransferase: AA0X71_04845.
- 3-Oxo-OPC6-CoA => OPC4-CoA. OPC4-CoA + Acetyl-CoA <=> CoA + 3-Oxo-OPC6-CoA (R07895, EC 2.3.1.16). Catalysed by acetyl-CoA acyltransferase: AA0X71_04845.
- 3-Oxo-OPC4-CoA => (+)-7-Isojasmonic acid CoA. (+)-7-Isojasmonic acid CoA + Acetyl-CoA <=> CoA + 3-Oxo-OPC4-CoA (R07899, EC 2.3.1.16). Catalysed by acetyl-CoA acyltransferase: AA0X71_04845.

The pathway described above: alpha-Linolenic acid metabolism - Robertmurraya phoenicis
KEGG pathway rpho00592
Class: Metabolism > Lipid metabolism
